Organism: Burkholderia dolosa. Proteins placed by automatic annotation (unreviewed entries).

Sub-pathway: XMP from IMP
Step 1 of 1: IMP dehydrogenase (EC 1.1.1.205). Genes: guaB (I6K02_00300, A0A892I5I2)
  IMP + NAD(+) + H2O = XMP + NADH + H(+) [RHEA:11708]

Pathway: XMP biosynthesis via de novo pathway (purine metabolism) in Burkholderia dolosa.
